MapMan bin: RNA biosynthesis > RNA polymerase II-dependent transcription > transcription initiation > TFIIh basal transcription factor complex > CAK kinase module > cyclin component
Species: Helianthus annuus
Database: MapMan bin assignment (PLAZA 5.0)
Identifier: 15.3.3.5.2.1
Parent bin: RNA biosynthesis > RNA polymerase II-dependent transcription > transcription initiation > TFIIh basal transcription factor complex > CAK kinase module

Genes assigned to this bin (2):
- HanXRQChr12g0365431
- HanXRQChr12g0385591
